# Carbohydrate metabolism > sucrose metabolism > synthesis > cytosolic fructose-1,6-bisphosphatase

Organism: Galdieria sulphuraria
Source: MapMan bin assignment (Mercator4 X4, Ensembl Plants 39)

Genes assigned to this bin (1):
- Gasu_13870 (fructose-1,6-bisphosphatase I)

Identifier: 3.1.2.3
Parent bin: Carbohydrate metabolism > sucrose metabolism > synthesis
